PpGpp biosynthesis in Parolsenella catena

Class: Purine metabolism. Proteins placed by automatic annotation (unreviewed entries).

Sub-pathway: ppGpp from GTP
Step 1 of 2: GTP diphosphokinase (EC 2.7.6.5). Genes: relA (Pcatena_11260, A0A3G9K8L9)
  GTP + ATP = guanosine 3'-diphosphate 5'-triphosphate + AMP [RHEA:22088]
